Pathway: IgSF CAM signaling - Physeter macrocephalus (sperm whale)
KEGG pathway pcad04517
Organism: Physeter macrocephalus (sperm whale) (Eukaryotes > Animals > Mammals > Artiodactyla)
Projected from a reference pathway through KEGG orthologs, so not all of it need apply to this organism.

Interactions and regulation (reference wiring, genes placed by orthology)
* Key: -> activation, -| inhibition, => induced expression, =| repressed expression, --- binding, -+- dissociation, ..> indirect effect, -/- lost interaction, ... state change.
* NRCAM --- NRCAM
* NRCAM -> the complex of NRP2 + PLXNA1 group (PLXNA1, PLXNA3, PLXNA2, 102988857 [PLXNA], 114486275 [PLXNA]); ANK2/ANK3; EZR; KCNQ2/KCNQ3
* ANK2/ANK3 --- SPTBN4 group (SPTBN4, SPTBN1, SPTBN5, SPTBN2)
* EZR --- ACTG1/102988905 [ACTB_G1]/112063645 [ACTB_G1]
* F11R --- F11R
* F11R -> AFDN; RAPGEF6/RAPGEF2; the complex of PARD3 + PARD6B/PARD6G/PARD6A + PRKCI; TJP1/TJP2
* RAPGEF6/RAPGEF2 -> RAP1A/RAP1B/102989853 [RAP1B]
* AFDN -> RAP1A/RAP1B/102989853 [RAP1B]
* NFASC --- NRCAM
* CNTN1/CNTN2 --- NRCAM
* GLDN --- NRCAM
* NTN1/102983757 [NTN1] --- DCC
* DCC -> PTK2; NCK1/102973457 [NCK1]; PAK1/102978005 [PAK1]; PLCG1/PLCG2
* PTK2 -> FYN/SRC
* FYN/SRC -> RHOA
* PLCG1/PLCG2 -> D-myo-Inositol 1,4,5-trisphosphate
* PAK1/102978005 [PAK1] -> CDC42; RAC1/102979195 [RAC1]
* NCK1/102973457 [NCK1] -> CDC42; RAC1/102979195 [RAC1]
* NTN1/102983757 [NTN1] --- the complex of UNC5D group (UNC5D, UNC5A, UNC5C, UNC5B) + DCC
* the complex of UNC5D group + DCC -> PTPN11/102987506 [PTPN11]
* SRC -> the complex of UNC5D group + DCC (phosphorylation)
* PTK2 -> the complex of UNC5D group + DCC (phosphorylation)
* ITGA5/ITGB3 --- F11R
* ITGB2/102973622 [ITGAL] --- F11R
* JAM2/JAM3 --- JAM2
* JAM2 -> the complex of PARD3 + PARD6B/PARD6G/PARD6A + PRKCI; TJP1/TJP2
* ITGA4/ITGB1 --- JAM2
* JAM2/JAM3 --- JAM3
* JAM3 -> the complex of PARD3 + PARD6B/PARD6G/PARD6A + PRKCI; TJP1/TJP2
* CXADR --- JAM3
* ITGB2/102987095 [ITGAM] --- JAM3
* L1CAM --- L1CAM
* L1CAM -> KDR; FGFR1; the complex of NRP1 + PLXNA1 group; ANK2/ANK3; EZR; MAP2
* MAP2 --- TUBAL3 group (TUBAL3, TUBA8, TUBB3, TUBB, TUBB4B, TUBB2A, TUBB1, TUBB4A, TUBB6, 102980636 [TUBA], 102982837 [TUBA], 102990900 [TUBA], 102990956 [TUBA], 102992310 [TUBA], 112064711 [TUBA], 112067146 [TUBA], 102984856 [TUBB])
* CNTN1/CNTN2 --- L1CAM
* GLDN --- NFASC
* NFASC -> ANK2/ANK3; EZR; SCN8A
* SLIT1/SLIT2 --- ROBO1/ROBO2
* ROBO1/ROBO2 -> SRGAP1/SRGAP2; ABL1
* ROBO1/ROBO2 -| AKT3/AKT1/102990087 [AKT]
* ABL1 -| CTNNB1 (phosphorylation)
* CTNNB1 --- CDH2
* SRGAP1/SRGAP2 -| CDC42; RHOA
* AKT3/AKT1/102990087 [AKT] -| GSK3B (phosphorylation)
* GSK3B -| CTNNB1 (phosphorylation)
* ROBO3 -> ROBO1/ROBO2
* ITGAX/ITGB2 --- JAM3
* ITGA5/ITGB3 --- JAM3
* IGSF5 --- IGSF5
* IGSF5 -> MAGI1
* JAML/JAM3 --- CXADR
* CXADR -> TJP1; MPDZ; MAGI1; RAPGEF6
* MAGI1 -> RAP1A/RAP1B/102989853 [RAP1B]
* RAPGEF6 -> RAP1A/RAP1B/102989853 [RAP1B]
* CXADR --- CXADR
* NRCAM --- NFASC
* the complex of 102994671 [CNTNAP1] + CNTN1 --- NFASC
* SLIT2 --- ROBO2
* ROBO2 -| NCK1/102973457 [NCK1]
* ROBO2 -> SRGAP1/SRGAP2
* SRGAP1/SRGAP2 -| the complex of MYH10/MYH14/MYH9 + MYL9 group (MYL9, MYL6B, MYL6, 102993300 [MYL12], 102993761 [MYL12])
* NCK1/102973457 [NCK1] -> the complex of WASL + PAK4 group (PAK4, PAK6, PAK1, PAK2, PAK3, PAK5, 102978005 [PAK1])
* the complex of WASL + PAK4 group -> ACTG1/102988905 [ACTB_G1]/112063645 [ACTB_G1]
* NPHS1 -> NCK1/102973457 [NCK1]
* ESAM --- ESAM
* ESAM -> MAGI1
* CLMP --- CLMP
* CLMP -> TJP1
* JAML --- JAML
* CXADR --- JAML
* CNTN1 --- CNTN1
* CNTN1 -> EPB41L3/EPB41L1/EPB41L2; FYN
* EPB41L3/EPB41L1/EPB41L2 --- SPTBN2
* NFASC --- CNTN1
* L1CAM --- CNTN1
* NRCAM --- CNTN1
* PTPRZ1 --- CNTN1
* CNTN2 --- CNTN2
* CNTN2 -> EPB41L3/EPB41L1/EPB41L2; KCNA1 group (KCNA1, KCNA2, KCNA4, KCNA6); LYN
* 102994671 [CNTNAP1] -> CNTN1
* SLIT2 --- the complex of ROBO1 + ROBO4
* the complex of ROBO1 + ROBO4 -> UNC5D group; CDC42; PXN; GIT1
* UNC5D group -| KDR
* GIT1 -| 112067148 [ARF6]
* 112067148 [ARF6] -> RAC1/102979195 [RAC1]
* PXN -| 112067148 [ARF6]
* CDC42 -> BAIAP2
* BAIAP2 -> ACTG1/102988905 [ACTB_G1]/112063645 [ACTB_G1] (indirect effect)
* ITGA4/ITGB1 --- JAML
* PTPRD/PTPRF/PTPRS --- PTPRD/PTPRF/PTPRS
* PTPRD/PTPRF/PTPRS -> PPFIA3 group (PPFIA3, PPFIA4, PPFIA2, PPFIA1); the complex of CASKIN1/CASKIN2 + CASK; TRIO
* PPFIA3 group -> ERC1; RIMS1; GIT1; GRIP1/GRIP2
* TRIO -> RHOA; RAC1/102979195 [RAC1]
* LRFN5 --- PTPRD/PTPRF/PTPRS
* LRRC4B --- PTPRD/PTPRF/PTPRS
* LRRC4C --- PTPRF
* NCAM2/NCAM1 --- CNTN2
* L1CAM --- CNTN2
* NRCAM --- CNTN2
* APP --- CNTN2
* PTPRZ1 --- CNTN2
* CNTNAP2 -> CNTN2
* NPHS1 --- NPHS1; KIRREL2/KIRREL3/KIRREL1
* KIRREL2/KIRREL3/KIRREL1 -> CD2AP; TJP1; NCK1/NCK2/102973457 [NCK1]; the complex of PARD3 + PARD6B/PARD6G/PARD6A + PRKCI; CASK
* NCK1/NCK2/102973457 [NCK1] -> WASL (indirect effect)
* WASL -> ARPC5 group (ARPC5, ARPC5L, ARPC4, ARPC3, ARPC1B, ARPC1A, ACTR3B, ACTR2, ARPC2, 102997003 [ARPC5], 102986342 [ARPC1A_B], 102994582 [ARPC1A_B], 102981282 [ACTR3], 102984528 [ACTR3], 102991986 [ARPC2], 102994479 [ARPC2]) (indirect effect)
* ARPC5 group -> ACTG1/102988905 [ACTB_G1]/112063645 [ACTB_G1]
* TJP1 -> MAGI1/MAGI2 (indirect effect)
* MAGI1/MAGI2 -> ACTG1/102988905 [ACTB_G1]/112063645 [ACTB_G1]
* CD2AP -> NPHS2 (indirect effect)
* NPHS2 -> TRPC6; ACTG1/102988905 [ACTB_G1]/112063645 [ACTB_G1]
* NPHS1 -> CD2AP; TJP1; NCK1/NCK2/102973457 [NCK1]; the complex of PARD3 + PARD6B/PARD6G/PARD6A + PRKCI
* KIRREL2/KIRREL3/KIRREL1 --- NPHS1; KIRREL2/KIRREL3/KIRREL1
* NTRK3 --- PTPRS
* PTPRS -> CTNNB1 (dephosphorylation)
* CTNNB1 --- CDH1
* SLITRK1 group (SLITRK1, SLITRK5, SLITRK6, SLITRK2) --- PTPRS
* IL1RAPL2/IL1RAPL1 --- PTPRD
* PTPRD -> MTSS1/MTSS2/112065226 [MTSS1]
* IL1RAP --- PTPRD
* NLGN4X group (NLGN4X, NLGN3, NLGN2, NLGN1) --- PTPRD
* MPZ --- MPZ
* MPZ -> 102973898 [PMP2]; 102986054 [PMP22]; MBP
* FGA/FGB/FGG --- ICAM1
* ICAM1 -> PRKCA/PRKCB/PRKCG (indirect effect) via Calcium cation
* ICAM1 -> RHOA/RAC1/102979195 [RAC1] (indirect effect)
* ICAM1 -> MSN/RDX/EZR; ACTN1/ACTN4
* RHOA/RAC1/102979195 [RAC1] -> PTK2; BCAR1; PXN; MYLK3 group (MYLK3, MYLK2, MYLK, MYLK4) (indirect effect)
* RHOA/RAC1/102979195 [RAC1] -> MSN/RDX/EZR; ACTN1/ACTN4
* ACTN1/ACTN4 --- ACTG1/102988905 [ACTB_G1]/112063645 [ACTB_G1]
* MSN/RDX/EZR --- ACTG1/102988905 [ACTB_G1]/112063645 [ACTB_G1]
* PRKCA/PRKCB/PRKCG -> MAPK12 group (MAPK12, MAPK11, MAPK14, MAPK13); MAPK9/MAPK10/MAPK8; MAPK1/MAPK3 (indirect effect)
* ITGB2/102987095 [ITGAM] --- ICAM1; 102979956 [ICAM2]
* 102979956 [ICAM2] -> MSN/RDX/EZR; ACTN1/ACTN4
* ITGB2/102973622 [ITGAL] --- ICAM1; 102979956 [ICAM2]; 102987082 [ICAM3]
* 102987082 [ICAM3] -> MSN/RDX/EZR; ACTN1/ACTN4
* SLITRK1/SLITRK3/SLITRK2 --- PTPRD
* NECTIN3/NECTIN4/102995977 [NECTIN1] --- 102995977 [NECTIN1]
* 102995977 [NECTIN1] -> AFDN
* AFDN -> LMO7; SSX2IP; ACTN1/ACTN4; SORBS1; VCL; CDC42
* SSX2IP -> ACTG1/102988905 [ACTB_G1]/112063645 [ACTB_G1]
* LMO7 -> ACTG1/102988905 [ACTB_G1]/112063645 [ACTB_G1]
* ACTN1/ACTN4 -> ACTG1/102988905 [ACTB_G1]/112063645 [ACTB_G1]
* CDC42 -> IQGAP1 (indirect effect)
* RAP1A/RAP1B/102989853 [RAP1B] -> IQGAP1 (indirect effect)
* SORBS1 -> ACTG1/102988905 [ACTB_G1]/112063645 [ACTB_G1]
* VCL -> ACTG1/102988905 [ACTB_G1]/112063645 [ACTB_G1]
* CD96 --- 102995977 [NECTIN1]
* NECTIN3/NECTIN2 --- NECTIN2
* NECTIN2 -> AFDN
* TIGIT --- NECTIN2
* GD1b/D-Galactosyl-N-acetyl-D-galactosaminyl-(N-acetylneuraminyl)-D-galactosyl-D-glucosylceramide/N-Acetylneuraminyl-D-galactosyl-N-acetyl-D-galactosaminyl-(N-acetylneuraminyl)-D-galactosyl-D-glucosylceramide --- MAG
* MAG -> TUBAL3 group; DYNLL1 group (DYNLL1, DYNLL2, 102986513 [DYNLL], 102990294 [DYNLL])
* CD209 --- 102979956 [ICAM2]; 102987082 [ICAM3]
* SLAMF1 --- SLAMF1
* SLAMF1 -> SH2D1A; SH2D1B; PTPN6/PTPN11/102987506 [PTPN11]; INPP5D; CSK
* SH2D1A -> FYN/LCK
* FYN/LCK -> PRKCQ; INPP5D (phosphorylation)
* INPP5D -> DOK1/DOK2 (indirect effect)
* DOK1/DOK2 -> RASA1 (indirect effect)
* SH2D1B -> FYN
* FYN -> PLCG1/PLCG2 (phosphorylation)
* PLCG1/PLCG2 -> Calcium cation (indirect effect)
* PLCG1/PLCG2 -> MAPK1/MAPK3 (indirect effect)
* CD244 --- CD48
* CD48 -> SH2D1A; SH2D1B; PTPN6/PTPN11/102987506 [PTPN11]; INPP5D; CSK
* CD226 --- NECTIN2
* NECTIN3 group (NECTIN3, PVR, NECTIN2, NECTIN4, 102995977 [NECTIN1]) --- NECTIN3
* NECTIN3 -> AFDN
* TIGIT --- NECTIN3
* NECTIN4/102995977 [NECTIN1] --- NECTIN4
* NECTIN4 -> AFDN
* CADM4 group (CADM4, CADM1, CADM2, CADM3, 102995977 [NECTIN1]) --- CADM3
* CADM3 -> CASK; MPP3/PALS2; EPB41L3/EPB41L1/EPB41L2
* MPP3/PALS2 -> ACTG1/102988905 [ACTB_G1]/112063645 [ACTB_G1] (indirect effect)
* CASK -> ACTG1/102988905 [ACTB_G1]/112063645 [ACTB_G1] (indirect effect)
* EPB41L3/EPB41L1/EPB41L2 -> ACTG1/102988905 [ACTB_G1]/112063645 [ACTB_G1] (indirect effect)
* CADM1 group (CADM1, CADM2, NECTIN3, CADM3) --- CADM1
* CADM1 -> CASK; MPP3/PALS2; EPB41L3/EPB41L1/EPB41L2
* CD2 --- CD48
* LY9 --- LY9
* LY9 -> SH2D1A; SH2D1B; PTPN6/PTPN11/102987506 [PTPN11]; INPP5D; CSK
* CD48 --- CD244
* CD244 -> SH2D1A; SH2D1B; PTPN6/PTPN11/102987506 [PTPN11]; INPP5D; CSK
* CD84 --- CD84
* CD84 -> SH2D1A; SH2D1B; PTPN6/PTPN11/102987506 [PTPN11]; INPP5D; CSK
* SLAMF6 --- SLAMF6
* SLAMF6 -> SH2D1A; SH2D1B; PTPN6/PTPN11/102987506 [PTPN11]; INPP5D; CSK
* SLAMF7 --- SLAMF7
* SLAMF7 -> SH2D1A; SH2D1B; PTPN6/PTPN11/102987506 [PTPN11]; INPP5D; CSK
* CRTAM --- CADM1
* PVR/NECTIN2 --- CD226
* CD226 -> the complex of ITGB2/102973622 [ITGAL] + FYN; 114483947 [GRB2]
* 114483947 [GRB2] -> LCP2
* 114483947 [GRB2] -> PIK3R3 group (PIK3R3, PIK3R1, PIK3R2, PIK3CB, PIK3CD, PIK3CA) (indirect effect)
* PIK3R3 group -> AKT3/AKT1/102990087 [AKT] (indirect effect)
* AKT3/AKT1/102990087 [AKT] -| FOXO1 (phosphorylation)
* LCP2 -> VAV2/VAV1/VAV3 (indirect effect)
* VAV2/VAV1/VAV3 -> PLCG1/PLCG2 (indirect effect)
* CD80 --- CD28
* CD28 -> PIK3R3 group; 114483947 [GRB2]
* PIK3R3 group -> PDPK1 (indirect effect)
* PDPK1 -> AKT3/AKT1/102990087 [AKT] (indirect effect)
* CD86 --- CD28
* NECTIN3/PVR/NECTIN2 --- TIGIT
* TIGIT -> 114483947 [GRB2]
* 114483947 [GRB2] -> INPP5D
* INPP5D -| MAP2K1/MAP2K2; PIK3R3 group; TRAF6 (indirect effect)
* PVR/102995977 [NECTIN1] --- CD96
* CD96 -> 114483947 [GRB2]

Genes
* MYLK3 (102982196): myosin light chain kinase 3 [K00907; EC 2.7.11.18]
* MYLK2 (102982293): myosin light chain kinase 2, skeletal/cardiac muscle [K00907; EC 2.7.11.18]
* MYLK (102982405): myosin light chain kinase, smooth muscle [K00907; EC 2.7.11.18]
* MYLK4 (102984346): myosin light chain kinase family member 4 isoform X1 [K00907; EC 2.7.11.18]
* PIK3CB (102977108): phosphatidylinositol 4,5-bisphosphate 3-kinase catalytic subunit beta isoform [K00922; EC 2.7.1.153]
* PIK3CD (102978952): phosphatidylinositol 4,5-bisphosphate 3-kinase catalytic subunit delta isoform [K00922; EC 2.7.1.153]
* PIK3CA (102986098): phosphatidylinositol 4,5-bisphosphate 3-kinase catalytic subunit alpha isoform [K00922; EC 2.7.1.153]
* PLCG1 (102992700): 1-phosphatidylinositol 4,5-bisphosphate phosphodiesterase gamma-1 isoform X1 [K01116; EC 3.1.4.11]
* CTNNB1 (102987227): catenin beta-1 [K02105]
* PIK3R3 (102975555): phosphatidylinositol 3-kinase regulatory subunit gamma [K02649]
* PIK3R1 (102991192): phosphatidylinositol 3-kinase regulatory subunit alpha isoform X2 [K02649]
* PIK3R2 (102991779): phosphatidylinositol 3-kinase regulatory subunit beta [K02649]
* PRKCA (102974888): protein kinase C alpha type [K02677; EC 2.7.11.13]
* GSK3B (102978702): glycogen synthase kinase-3 beta isoform X1 [K03083; EC 2.7.11.26]
* INPP5D (102994496): phosphatidylinositol 3,4,5-trisphosphate 5-phosphatase 1 [K03084; EC 3.1.3.86]
* TRAF6 (102993207): TNF receptor-associated factor 6 isoform X2 [K03175; EC 2.3.2.27]
* FGA (102981133): fibrinogen alpha chain [K03903]
* FGB (102980493): fibrinogen beta chain [K03904]
* FGG (102981412): fibrinogen gamma chain [K03905]
* PARD3 (102990471): partitioning defective 3 homolog isoform X1 [K04237]
* RASA1 (102991867): ras GTPase-activating protein 1 isoform X1 [K04352]
* RAP1A (102985661): ras-related protein Rap-1A isoform X1 [K04353]
* FGFR1 (102989551): fibroblast growth factor receptor 1 isoform X1 [K04362; EC 2.7.10.1]
* 114483947: growth factor receptor-bound protein 2 [K04364]
* MAP2K1 (102992191): dual specificity mitogen-activated protein kinase kinase 1 [K04368; EC 2.7.12.2]
* MAP2K2 (102994150): dual specificity mitogen-activated protein kinase kinase 2 [K04369; EC 2.7.12.2]
* MAPK1 (102984305): mitogen-activated protein kinase 1 [K04371; EC 2.7.11.24]
* MAPK3 (102989074): mitogen-activated protein kinase 3 [K04371; EC 2.7.11.24]
* 102979195: rho-related BTB domain-containing protein 2 [K04392]
* RAC1 (102990276): ras-related C3 botulinum toxin substrate 1 isoform X2 [K04392]
* CDC42 (102975958): cell division control protein 42 homolog isoform X1 [K04393]
* 102978005: LOW QUALITY PROTEIN: serine/threonine-protein kinase PAK 1-like [K04409; EC 2.7.11.1]
* PAK1 (102992923): serine/threonine-protein kinase PAK 1 [K04409; EC 2.7.11.1]
* PAK2 (102985262): serine/threonine-protein kinase PAK 2 isoform X1 [K04410; EC 2.7.11.1]
* MAPK9 (102977417): mitogen-activated protein kinase 9 isoform X1 [K04440; EC 2.7.11.24]
* MAPK10 (102984741): mitogen-activated protein kinase 10 [K04440; EC 2.7.11.24]
* MAPK8 (102996353): mitogen-activated protein kinase 8 isoform X3 [K04440; EC 2.7.11.24]
* MAPK12 (102977531): mitogen-activated protein kinase 12 isoform X3 [K04441; EC 2.7.11.24]
* MAPK11 (102977994): mitogen-activated protein kinase 11 isoform X1 [K04441; EC 2.7.11.24]
* MAPK14 (102989111): mitogen-activated protein kinase 14 isoform X1 [K04441; EC 2.7.11.24]
* MAPK13 (102990302): mitogen-activated protein kinase 13 isoform X3 [K04441; EC 2.7.11.24]
* AKT3 (102976971): RAC-gamma serine/threonine-protein kinase isoform X3 [K04456; EC 2.7.11.1]
* AKT1 (102981524): RAC-alpha serine/threonine-protein kinase isoform X1 [K04456; EC 2.7.11.1]
* 102990087: RAC-beta serine/threonine-protein kinase [K04456; EC 2.7.11.1]
* RHOA (102983639): transforming protein RhoA [K04513]
* APP (102995649): amyloid-beta precursor protein isoform X1 [K04520]
* IL1RAP (102994287): interleukin-1 receptor accessory protein isoform X2 [K04723]
* SCN8A (102996140): voltage-gated sodium channel type VIII alpha [K04840]
* KCNA1 (102979193): potassium voltage-gated channel Shaker-related subfamily A member 1 [K04874]
* KCNA2 (102977883): potassium voltage-gated channel Shaker-related subfamily A member 2 [K04875]
* KCNA4 (102994836): potassium voltage-gated channel subfamily A member 4 [K04877]
* KCNA6 (102978913): potassium voltage-gated channel Shaker-related subfamily A member 6 [K04879]
* KCNQ2 (102976283): potassium voltage-gated channel KQT-like subfamily member 2 [K04927]
* KCNQ3 (114487857): potassium voltage-gated channel KQT-like subfamily member 3 [K04928]
* TRPC6 (102976927): transient receptor potential cation channel subfamily C member 6 [K04969]
* KDR (102986785): vascular endothelial growth factor receptor 2 isoform X5 [K05098; EC 2.7.10.1]
* NTRK3 (102992259): NT-3 growth factor receptor isoform X3 [K05101; EC 2.7.10.1]
* IL1RAPL2 (102973597): X-linked interleukin-1 receptor accessory protein-like 2 [K05170]
* IL1RAPL1 (102988074): interleukin-1 receptor accessory protein-like 1 [K05170]
* CD80 (102975720): T-lymphocyte activation antigen CD80 isoform X2 [K05412]
* CD86 (102978292): T-lymphocyte activation antigen CD86 [K05413]
* BAIAP2 (102989627): brain-specific angiogenesis inhibitor 1-associated protein 2 isoform X1 [K05627]
* MAGI2 (102983116): membrane-associated guanylate kinase, WW and PDZ domain-containing protein 2 [K05629]
* MAGI1 (102992030): membrane-associated guanylate kinase, WW and PDZ domain-containing protein 1 isoform X3 [K05631]
* CDH1 (102988252): cadherin-1 isoform X2 [K05689]
* ACTG1 (102988048): actin, cytoplasmic 2 [K05692]
* 102988905: actin, cytoplasmic 1 [K05692]
* 112063645: actin, cytoplasmic 1 isoform X2 [K05692]
* PTPRF (102993247): receptor-type tyrosine-protein phosphatase F isoform X3 [K05695; EC 3.1.3.48]
* PTPN6 (102989908): tyrosine-protein phosphatase non-receptor type 6 isoform X1 [K05697; EC 3.1.3.48]
* ACTN1 (102973544): alpha-actinin-1 isoform X2 [K05699]
* ACTN4 (102994912): alpha-actinin-4 isoform X1 [K05699]
* VCL (102983025): vinculin isoform X2 [K05700]
* TJP1 (102979621): tight junction protein ZO-1 isoform X1 [K05701]
* AFDN (102990362): afadin isoform X6 [K05702]
* FYN (102974010): tyrosine-protein kinase Fyn isoform X1 [K05703; EC 2.7.10.2]
* SRC (102983882): proto-oncogene tyrosine-protein kinase Src isoform X1 [K05704; EC 2.7.10.2]
* 102973622: integrin alpha-L [K05718]
* ITGB1 (102984702): integrin beta-1 isoform X2 [K05719]
* PTK2 (102982229): focal adhesion kinase 1 isoform X1 [K05725; EC 2.7.10.2]
* BCAR1 (102974736): breast cancer anti-estrogen resistance protein 1 isoform X3 [K05726]
* CSK (102985086): tyrosine-protein kinase CSK [K05728; EC 2.7.10.4]
* VAV2 (102973743): guanine nucleotide exchange factor VAV2 [K05730]
* VAV1 (102976346): proto-oncogene vav [K05730]
* VAV3 (102988564): guanine nucleotide exchange factor VAV3 [K05730]
* PAK3 (102978462): serine/threonine-protein kinase PAK 3 [K05733; EC 2.7.11.1]
* PAK4 (102974221): serine/threonine-protein kinase PAK 4 isoform X1 [K05734; EC 2.7.11.1]
* PAK6 (102985349): serine/threonine-protein kinase PAK 6 [K05735; EC 2.7.11.1]
* PAK5 (102996458): serine/threonine-protein kinase PAK 5 [K05736; EC 2.7.11.1]
* GIT1 (102991814): ARF GTPase-activating protein GIT1 isoform X5 [K05737]
* ARPC5 (102987316): actin-related protein 2/3 complex subunit 5 [K05754]
* ARPC5L (102995014): actin-related protein 2/3 complex subunit 5-like protein [K05754]
* 102997003: LOW QUALITY PROTEIN: actin-related protein 2/3 complex subunit 5-like [K05754]
* ARPC4 (102975714): actin-related protein 2/3 complex subunit 4 [K05755]
* ARPC3 (102984263): actin-related protein 2/3 complex subunit 3 [K05756]
* 102986342: LOW QUALITY PROTEIN: actin-related protein 2/3 complex subunit 1A-like [K05757]
* 102994582: LOW QUALITY PROTEIN: actin-related protein 2/3 complex subunit 1A-like [K05757]
* ARPC1B (102995811): actin-related protein 2/3 complex subunit 1B isoform X2 [K05757]
* ARPC1A (102996647): actin-related protein 2/3 complex subunit 1A isoform X3 [K05757]
* 102991986: actin-related protein 2/3 complex subunit 2 [K05758]
* 102994479: actin-related protein 2/3 complex subunit 2 [K05758]
* ARPC2 (112065100): LOW QUALITY PROTEIN: actin-related protein 2/3 complex subunit 2 [K05758]
* PXN (102975066): paxillin isoform X2 [K05760]
* RDX (102993531): radixin isoform X2 [K05762]
* MSN (102994837): moesin isoform X2 [K05763]
* LYN (102984630): tyrosine-protein kinase Lyn isoform X1 [K05854; EC 2.7.10.2]
* LCK (102992010): LOW QUALITY PROTEIN: tyrosine-protein kinase Lck [K05856; EC 2.7.10.2]
* PLCG2 (102983230): 1-phosphatidylinositol 4,5-bisphosphate phosphodiesterase gamma-2 [K05859; EC 3.1.4.11]
* PRKCI (102982085): protein kinase C iota type isoform X3 [K06069; EC 2.7.11.13]
* 102995977: poliovirus receptor-related protein 1 [K06081]
* LMO7 (102990418): LIM domain only protein 7 isoform X8 [K06084]
* SSX2IP (102993800): afadin- and alpha-actinin-binding protein isoform X1 [K06085]
* SORBS1 (102987677): sorbin and SH3 domain-containing protein 1 isoform X1 [K06086]
* F11R (102973290): junctional adhesion molecule A [K06089]
* PARD6B (102974585): partitioning defective 6 homolog beta isoform X1 [K06093]
* PARD6G (102981214): partitioning defective 6 homolog gamma [K06093]
* PARD6A (102994511): partitioning defective 6 homolog alpha [K06093]
* MPDZ (102996813): multiple PDZ domain protein [K06095]
* TJP2 (102996306): tight junction protein 2 [K06098]
* CASK (102994578): peripheral plasma membrane protein CASK isoform X7 [K06103; EC 2.7.11.1]
* SPTBN4 (102979682): spectrin beta, non-erythrocytic 1/4/5 [K06115]
* SPTBN1 (102988891): spectrin beta, non-erythrocytic 1/4/5 [K06115]
* SPTBN5 (102991032): spectrin beta, non-erythrocytic 1/4/5 [K06115]
* PDPK1 (102977392): 3-phosphoinositide-dependent protein kinase 1 isoform X1 [K06276; EC 2.7.11.1]
* CD2 (102973763): T-cell surface antigen CD2 [K06449]
* 102987095: integrin alpha-M [K06461]
* ITGAX (102981675): LOW QUALITY PROTEIN: integrin alpha-X [K06462]
* ITGB2 (102983789): integrin beta-2 [K06464]
* CD28 (102974216): LOW QUALITY PROTEIN: T-cell-specific surface glycoprotein CD28 [K06470]
* CD48 (102987473): CD48 antigen [K06479]
* ITGA4 (102977938): integrin alpha-4 [K06483]
* ITGA5 (102983046): integrin alpha-5 [K06484]
* 102987082: intercellular adhesion molecule 3 [K06486]
* ICAM1 (102988478): intercellular adhesion molecule 1 [K06490]
* NCAM2 (102980658): LOW QUALITY PROTEIN: neural cell adhesion molecule 2 [K06491]
* NCAM1 (102985715): neural cell adhesion molecule 1 isoform X1 [K06491]
* ITGB3 (102988740): integrin beta-3 isoform X2 [K06493]
* CD84 (102987310): CD84 antigen [K06511]
* CD96 (102995660): CD96 antigen [K06517]
* 102979956: intercellular adhesion molecule 2 [K06523]
* NECTIN2 (102977293): poliovirus receptor-related protein 2 [K06531]
* SLAMF1 (102988871): signaling lymphocytic activation molecule family member 1 [K06536]
* PVR (102976470): poliovirus receptor [K06539]
* L1CAM (102977003): L1 cell adhesion molecule [K06550]
* CD209 (102993603): CD209 antigen [K06563]
* CD226 (102980710): CD226 antigen [K06567]
* LY9 (102988469): lymphocyte antigen 9 [K06570]
* CD244 (102989340): natural killer cell receptor 2B4 [K06582]
* NECTIN3 (102985555): nectin-3 isoform X1 [K06592]
* NECTIN4 (102995287): nectin-4 isoform X2 [K06593]
* ABL1 (102988541): tyrosine-protein kinase ABL1 isoform X1 [K06619; EC 2.7.10.2]
* NRP1 (102988134): neuropilin 1 [K06724]
* SLAMF7 (102996720): SLAM family member 7 [K06733]
* JAM2 (102977114): junctional adhesion molecule B isoform X1 [K06735]
* CDH2 (102991206): cadherin-2 [K06736]
* ROBO1 (102993680): roundabout, axon guidance receptor 1 [K06753]
* ROBO2 (102979315): roundabout, axon guidance receptor 2 [K06754]
* ROBO3 (102983705): roundabout, axon guidance receptor 3 [K06755]
* NRCAM (102982732): neuronal cell adhesion molecule [K06756]
* NFASC (102993970): neurofascin [K06757]
* CNTN1 (102980779): contactin 1 [K06759]
* CNTN2 (102993691): contactin 2 [K06760]
* DCC (102983454): deleted in colorectal carcinoma [K06765]
* MPZ (102988356): myelin protein zero [K06770]
* MAG (102991472): myelin associated glycoprotein [K06771]
* PTPRD (102979064): receptor-type tyrosine-protein phosphatase delta [K06777; EC 3.1.3.48]
* PTPRS (102977074): receptor-type tyrosine-protein phosphatase S isoform X5 [K06778; EC 3.1.3.48]
* CADM3 (102991649): cell adhesion molecule 3 [K06780]
* CADM1 (102973731): cell adhesion molecule 1 [K06781]
* CADM2 (102973626): cell adhesion molecule 2 [K06782]
* CADM4 (102973532): cell adhesion molecule 4 [K06783]
* ROBO4 (102982841): roundabout, axon guidance receptor 4 [K06784]
* JAM3 (102984634): junctional adhesion molecule C isoform X1 [K06785]
* IGSF5 (102974602): junctional adhesion molecule 4 [K06786]
* ESAM (102979528): endothelial cell-selective adhesion molecule [K06787]
* CXADR (102979766): coxsackievirus and adenovirus receptor isoform X2 [K06788]
* CLMP (102982422): adipocyte-specific adhesion molecule [K06789]
* NRP2 (102987755): neuropilin-2 isoform X1 [K06819]
* PLXNA1 (102973341): plexin A [K06820]
* PLXNA3 (102979175): plexin A [K06820]
* PLXNA2 (102984785): plexin A [K06820]
* 102988857: plexin A [K06820]
* 114486275: plexin A [K06820]
* SLIT1 (102983527): slit 1 [K06838]
* SLIT2 (102981311): slit 2 [K06839]
* 102983757: netrin 1 [K06843]
* NTN1 (114487778): netrin 1 [K06843]
* FOXO1 (102980680): forkhead box protein O1 [K07201]
* PTPN11 (102979922): tyrosine-protein phosphatase non-receptor type 11 isoform X1 [K07293; EC 3.1.3.48]
* 102987506: tyrosine-protein phosphatase non-receptor type 11-like isoform X1 [K07293; EC 3.1.3.48]
* LCP2 (102991742): lymphocyte cytosolic protein 2 [K07361]
* 102973457: NCK adaptor protein 1 [K07365]
* NCK1 (102981258): cytoplasmic protein NCK1 [K07365]
* TUBAL3 (102979938): tubulin alpha chain-like 3 [K07374]
* 102980636: tubulin alpha-1C chain [K07374]
* 102982837: tubulin alpha-4A chain [K07374]
* TUBA8 (102987728): tubulin alpha-8 chain isoform X1 [K07374]
* 102990900: tubulin alpha-1B chain [K07374]
* 102990956: tubulin alpha-1D chain-like [K07374]
* 102992310: tubulin alpha-3 chain [K07374]
* 112064711: tubulin alpha-1B chain [K07374]
* 112067146: tubulin alpha-1B chain-like [K07374]
* TUBB3 (102975630): tubulin beta-3 chain isoform X1 [K07375]
* TUBB (102979859): tubulin beta chain [K07375]
* TUBB4B (102981831): tubulin beta-4B chain isoform X1 [K07375]
* 102984856: tubulin beta-2B chain-like [K07375]
* TUBB2A (102985147): tubulin beta-2A chain isoform X2 [K07375]
* TUBB1 (102986688): tubulin beta-1 chain isoform X1 [K07375]
* TUBB4A (102987503): tubulin beta-4A chain isoform X1 [K07375]
* TUBB6 (102996007): tubulin beta-6 chain [K07375]
* NLGN4X (102975953): neuroligin-4, X-linked isoform X2 [K07378]
* NLGN3 (102978692): neuroligin-3 [K07378]
* NLGN2 (102979178): neuroligin-2 isoform X1 [K07378]
* NLGN1 (102985927): neuroligin-1 isoform X2 [K07378]
* 102994671: contactin associated protein 1 [K07379]
* CNTNAP2 (102994332): contactin associated protein-like 2 [K07380]
* UNC5D (102974213): netrin receptor unc-5 [K07521]
* UNC5A (102981703): netrin receptor unc-5 [K07521]
* UNC5C (102986922): netrin receptor unc-5 [K07521]
* UNC5B (102993690): netrin receptor unc-5 [K07521]
* LRRC4C (102973996): netrin-G1 ligand [K07523]
* SRGAP1 (102978909): SLIT-ROBO Rho GTPase-activating protein 1 isoform X1 [K07526]
* SRGAP2 (102994940): SLIT-ROBO Rho GTPase-activating protein 2 [K07526]
* RAP1B (102980344): ras-related protein Rap-1b [K07836]
* 102989853: Ras-related protein Rap-1B [K07836]
* 112067148: ADP-ribosylation factor 6 isoform X2 [K07941]
* SH2D1B (102986358): SH2 domain-containing protein 1B [K07989]
* SH2D1A (102986288): SH2 domain-containing protein 1A [K07990]
* EZR (102992810): LOW QUALITY PROTEIN: ezrin [K08007]
* RAPGEF2 (102982227): rap guanine nucleotide exchange factor 2 isoform X1 [K08018]
* RAPGEF6 (102989906): Rap guanine nucleotide exchange factor 6 [K08020]
* PTPRZ1 (102992891): receptor-type tyrosine-protein phosphatase zeta [K08114; EC 3.1.3.48]
* TRIO (102989610): triple functional domain protein isoform X3 [K08810; EC 2.7.11.1]
* ANK2 (102973953): ankyrin-2 [K09255]
* ANK3 (102977868): ankyrin-3 [K09259]
* MYH10 (102974680): myosin-10 [K10352]
* MYH14 (102975034): myosin-14 [K10352]
* MYH9 (102984553): myosin-9 [K10352]
* 102986513: dynein light chain LC8-type [K10418]
* 102990294: dynein light chain LC8-type [K10418]
* DYNLL1 (102996368): dynein light chain 1, cytoplasmic [K10418]
* DYNLL2 (102996837): dynein light chain 2, cytoplasmic isoform X1 [K10418]
* MAP2 (102975313): microtubule-associated protein 2 [K10430]
* MYL6B (102976722): myosin light chain 6B [K12751]
* MYL6 (102977633): myosin light polypeptide 6 isoform X1 [K12751]
* MYL9 (102985793): myosin regulatory light polypeptide 9 [K12755]
* 102993300: myosin regulatory light chain 12 [K12757]
* 102993761: myosin regulatory light chain 12 [K12757]
* CD2AP (102989550): CD2-associated protein isoform X1 [K13738]
* DOK1 (102993859): docking protein 1 [K14752]
* RIMS1 (102993637): regulating synaptic membrane exocytosis protein 1 isoform X1 [K15291]
* ERC1 (102974357): ELKS/Rab6-interacting/CAST family member 1 isoform X11 [K16072]
* TIGIT (102977439): T-cell immunoreceptor with Ig and ITIM domains [K16350]
* LRFN5 (102996514): leucine-rich repeat and fibronectin type-III domain-containing protein 5 [K16358]
* LRRC4B (102983799): netrin-G3 ligand [K16360]
* CRTAM (102983543): cytotoxic and regulatory T-cell molecule [K16361]
* GLDN (102987628): gliomedin [K16364]
* IQGAP1 (102993570): ras GTPase-activating-like protein IQGAP1 isoform X1 [K16848]
* SLAMF6 (102987026): SLAM family member 6 [K16852]
* ACTR2 (102983608): actin-related protein 2 isoform X2 [K17260]
* MBP (102974850): myelin basic protein [K17269]
* PRKCQ (102982768): protein kinase C theta type isoform X3 [K18052; EC 2.7.11.13]
* NPHS2 (102984759): podocin [K18268]
* 102981282: LOW QUALITY PROTEIN: actin-related protein 3-like [K18584]
* 102984528: actin-related protein 3 isoform X1 [K18584]
* ACTR3B (102994897): actin-related protein 3B isoform X1 [K18584]
* 102986054: peripheral myelin protein 22 [K19289]
* PRKCB (102974383): protein kinase C beta type [K19662; EC 2.7.11.13]
* PRKCG (102983841): protein kinase C gamma type [K19663; EC 2.7.11.13]
* NCK2 (102977998): cytoplasmic protein NCK2 isoform X2 [K19862]
* MTSS1 (102990904): protein MTSS 1 isoform X2 [K20128]
* MTSS2 (102991447): protein MTSS 2 isoform X2 [K20128]
* 112065226: protein MTSS 2-like [K20128]
* DOK2 (102991561): docking protein 2 [K20234]
* GRIP1 (102984909): glutamate receptor-interacting protein 1 isoform X2 [K20251]
* GRIP2 (102995491): glutamate receptor-interacting protein 2 [K20251]
* CASKIN1 (102980410): caskin-1 [K21952]
* CASKIN2 (102980687): caskin-2 isoform X1 [K21952]
* WASL (102981146): LOW QUALITY PROTEIN: actin nucleation-promoting factor WASL [K23612]
* SPTBN2 (102978787): spectrin beta, non-erythrocytic 2 [K23932]
* EPB41L3 (102982728): band 4.1-like protein 1/2/3 [K23961]
* EPB41L1 (102987370): band 4.1-like protein 1/2/3 [K23961]
* EPB41L2 (102994399): band 4.1-like protein 1/2/3 [K23961]
* MPP3 (102978853): MAGUK p55 subfamily member 3 [K24049]
* NPHS1 (102989131): nephrin [K24496]
* 102973898: myelin P2 protein [K24977]
* SLITRK1 (102977676): SLIT and NTRK-like protein 1 [K25832]
* SLITRK2 (102981793): SLIT and NTRK-like protein 2 [K25833]
* SLITRK3 (102981296): SLIT and NTRK-like protein 3 [K25834]
* SLITRK5 (102973506): SLIT and NTRK-like protein 5 [K25836]
* SLITRK6 (102973847): SLIT and NTRK-like protein 6 [K25837]
* KIRREL2 (102974818): Kirrel/Neph family protein [K25874]
* KIRREL3 (102981278): Kirrel/Neph family protein [K25874]
* KIRREL1 (102993716): Kirrel/Neph family protein [K25874]
* PPFIA3 (102978779): liprin-alpha-3 isoform X1 [K26226]
* PPFIA4 (102988663): liprin-alpha-4 isoform X2 [K26226]
* PPFIA2 (102992054): liprin-alpha-2 isoform X1 [K26226]
* PPFIA1 (102994680): liprin-alpha-1 isoform X2 [K26226]
* JAML (102977029): junctional adhesion molecule-like [K28137]
* PALS2 (102995926): MAGUK p55 subfamily member 6 [K28619]
